Cell cycle organisation > mitosis and meiosis > meiotic recombination > meiotic crossover > class I interference-sensitive crossover pathway > SHOC1-PTD heterodimer
Eragrostis curvula, MapMan bin assignment (PLAZA 5.0)

Identifier: 13.3.5.5.1.4
Parent bin: Cell cycle organisation > mitosis and meiosis > meiotic recombination > meiotic crossover > class I interference-sensitive crossover pathway
Child terms with annotated genes: Cell cycle organisation > mitosis and meiosis > meiotic recombination > meiotic crossover > class I interference-sensitive crossover pathway > SHOC1-PTD heterodimer > component PTD (2); Cell cycle organisation > mitosis and meiosis > meiotic recombination > meiotic crossover > class I interference-sensitive crossover pathway > SHOC1-PTD heterodimer > endonuclease component SHOC1/ZIP2 (1)

Cell cycle organisation > mitosis and meiosis > meiotic recombination > meiotic crossover > class I interference-sensitive crossover pathway > SHOC1-PTD heterodimer > component PTD (2):
EJB05_57577, EJB05_52569

Cell cycle organisation > mitosis and meiosis > meiotic recombination > meiotic crossover > class I interference-sensitive crossover pathway > SHOC1-PTD heterodimer > endonuclease component SHOC1/ZIP2 (1):
EJB05_20579
